Organism: Amborella trichopoda
Source: MapMan bin assignment (PLAZA 5.0)

Genes assigned to this bin (5):
ATR0665G158, ATR0794G100, ATR0736G039, ATR0794G041, ATR0083G002

MapMan bin: RNA biosynthesis > transcriptional regulation > transcriptional repression > LEUNIG-SEUSS repressor complex > component LUG/LUH
Identifier: 15.5.51.6.1
Parent bin: RNA biosynthesis > transcriptional regulation > transcriptional repression > LEUNIG-SEUSS repressor complex
